Organism: Olea europaea
Source: MapMan bin assignment (PLAZA 5.0)

Importomer system (20):
Oeu040394.2, Oeu024692.2, Oeu011080.1, Oeu020439.1, Oeu022163.1, Oeu036952.2, Oeu027284.3, Oeu013421.2, Oeu008294.2, Oeu020438.1, Oeu052538.1, Oeu008494.1, Oeu000462.1, Oeu052018.2, Oeu052537.1, Oeu040904.1, Oeu041959.1, Oeu016382.1, Oeu019245.1, Oeu050631.1

PEX19 insertion system (6):
Oeu017505.1, Oeu017507.1, Oeu026407.1, Oeu040215.1, Oeu053224.1, Oeu059223.1

MapMan bin: Protein translocation > peroxisome
Identifier: 23.4
Parent bin: Protein translocation
Child terms with annotated genes: Protein translocation > peroxisome > importomer translocation system (20); Protein translocation > peroxisome > PEX19 insertion system (6)
